S-adenosyl-L-methionine biosynthesis in Cyclospora cayetanensis

Class: Amino-acid biosynthesis. Proteins placed by automatic annotation (unreviewed entries).

Sub-pathway: S-adenosyl-L-methionine from L-methionine
Step 1 of 1: methionine adenosyltransferase (EC 2.5.1.6). Genes: cyc_01036 (A0A1D3DAM8), LOC34618117 (A0A6P5WE79)
  L-methionine + ATP + H2O = S-adenosyl-L-methionine + phosphate + diphosphate [RHEA:21080]
